Tricarboxylic acid cycle in Vibrio chagasii

Class: Carbohydrate metabolism. Proteins placed by automatic annotation (unreviewed entries).

Sub-pathway: isocitrate from oxaloacetate
Step 1 of 2: citrate synthase (unknown stereospecificity) (EC 2.3.3.16); citrate (Si)-synthase (EC 2.3.3.1). Genes: BTO10_17675 (A0A2S7VHS1)
  oxaloacetate + acetyl-CoA + H2O = citrate + CoA + H(+) [RHEA:16845]
Step 1 of 2: citrate synthase (unknown stereospecificity) (EC 2.3.3.16); citrate (Si)-synthase (EC 2.3.3.1); 2-methylcitrate synthase (EC 2.3.3.5). Genes: BTO10_13365 (A0A2S7VE23)
  oxaloacetate + acetyl-CoA + H2O = citrate + CoA + H(+) [RHEA:16845]
  propanoyl-CoA + oxaloacetate + H2O = (2S,3S)-2-methylcitrate + CoA + H(+) [RHEA:23780]
Step 2 of 2: aconitate hydratase (EC 4.2.1.3); 2-methylisocitrate dehydratase (EC 4.2.1.99). Genes: BTO10_18990 (A0A2S7VIG0)
  citrate = D-threo-isocitrate [RHEA:10336]
  (2S,3R)-3-hydroxybutane-1,2,3-tricarboxylate = 2-methyl-cis-aconitate + H2O [RHEA:17941]

Sub-pathway: succinate from succinyl-CoA (ligase route)
Step 1 of 1: succinate--CoA ligase (ADP-forming) (EC 6.2.1.5); succinate--CoA ligase (GDP-forming) (EC 6.2.1.4). Genes: sucC (BTO10_17640, A0A2S7VG36), sucD (BTO10_17635, A0A2S7VHB0)
  succinate + ATP + CoA = succinyl-CoA + ADP + phosphate [RHEA:17661]
  GTP + succinate + CoA = succinyl-CoA + GDP + phosphate [RHEA:22120]

Sub-pathway: fumarate from succinate (eukaryal route)
Step 1 of 1: succinate dehydrogenase (EC 1.3.5.1). Genes: BTO10_17660 (A0A2S7VG42)
  a quinone + succinate = fumarate + a quinol [RHEA:40523]

Sub-pathway: (S)-malate from fumarate
Step 1 of 1: fumarate hydratase (EC 4.2.1.2). Genes: aspA (BTO10_21645, A0A2S7V1X7)
  (S)-malate = fumarate + H2O [RHEA:12460]

Not placed at a step:
Other members. Genes: BTO10_17665 (A0A2S7VGD5)
